Beta-ketoadipate pathway in Comamonas antarctica

Class: Aromatic compound metabolism. Proteins placed by automatic annotation (unreviewed entries).

Sub-pathway: 5-oxo-4,5-dihydro-2-furylacetate from catechol
Step 3 of 3: muconolactone Delta-isomerase (EC 5.3.3.4). Genes: catC (HUK68_04085, A0A6N1X309)
  (S)-muconolactone = (4,5-dihydro-5-oxofuran-2-yl)-acetate [RHEA:12348]
